Organism: Homo sapiens
Evidence: text mining, prediction, high-throughput screens or automatic expansion of pathway diagrams; not curated as such by hand

Text-mined or predicted regulation:
FOXA2 (Hepatocyte nuclear factor 3-beta) induces transcription of [this gene product] [ExTRI; PMID 17267396]
MAX (Protein max) induces transcription of [this gene product] [ENCODE-proximal, ExTRI; PMID 21722518]
MYC (Myc proto-oncogene protein) induces transcription of [this gene product] [ENCODE-proximal, ExTRI; PMID 21722518]
NFKB1 complex induces transcription of [this gene product] [ExTRI; PMID 8577772]
NFKB1+NFKB2 complex induces transcription of [this gene product] [ExTRI; PMID 8577772]
NFKB1+REL complex induces transcription of [this gene product] [ExTRI; PMID 8577772]
NFKB1+RELA complex induces transcription of [this gene product] [ExTRI; PMID 8577772]
NFKB1+RELB complex induces transcription of [this gene product] [ExTRI; PMID 8577772]
NFKB2 complex induces transcription of [this gene product] [ExTRI; PMID 8577772]
NFKB2+REL complex induces transcription of [this gene product] [ExTRI; PMID 8577772]
NFKB2+RELA complex induces transcription of [this gene product] [ExTRI; PMID 8577772]
NFKB2+RELB complex induces transcription of [this gene product] [ExTRI; PMID 8577772]
NR1I2 (Nuclear receptor subfamily 1 group I member 2) induces transcription of [this gene product] [ExTRI; PMID 17267396]
REL complex induces transcription of [this gene product] [ExTRI; PMID 8577772]
RELA complex induces transcription of [this gene product] [ExTRI; PMID 8577772]
RELA+RELB complex induces transcription of [this gene product] [ExTRI; PMID 8577772]
RELB complex induces transcription of [this gene product] [ExTRI; PMID 8577772]
REL+RELA complex induces transcription of [this gene product] [ExTRI; PMID 8577772]
REL+RELB complex induces transcription of [this gene product] [ExTRI; PMID 8577772]
ZNF224 (Zinc finger protein 224) induces transcription of [this gene product] [GEREDB; PMID 19505435]
Transcription factors without a cited paper, each regulates transcription of [this gene product]: ARID2, CEBPD, ESR2, KLF13, MYNN, RARA [ReMap, DoRothEA confidence D]; ATF3, BCL3, CCNT2, ELF1, FOSL1, HDAC2, HMGN3, MXI1, RAD21, SETDB1, SIN3A, SMC3, ZBTB7A [ENCODE-proximal]; CTCF, ETS1, GATA2, STAT1, ZNF263 [ENCODE-proximal, PAZAR, DoRothEA confidence D]; EGR1, ESR1, FOXA1, HNF4A, TFAP2C [PAZAR, DoRothEA confidence D]

Target: SLC25A1
Identifier: P53007
Protein name: Tricarboxylate transport protein, mitochondrial